Solute transport > channels > copper cation channel (COPT)
Physcomitrium patens, MapMan bin assignment (PLAZA 5.0)

Identifier: 24.3.12
Parent bin: Solute transport > channels

Genes assigned to this bin (2):
- LOC112278288 (copper transporter 5.1)
- LOC112284821 (copper transporter 5)
